# Dilated cardiomyopathy - Mastomys coucha (southern multimammate mouse)
KEGG pathway mcoc05414
Organism: Mastomys coucha (southern multimammate mouse) (Eukaryotes > Animals > Mammals > Rodents)
The steps and any description are KEGG's general ones. This genome's genes are matched to them by orthology.
Class: Human Diseases > Cardiovascular disease

Dilated cardiomyopathy (DCM) is a heart muscle disease characterised by dilation and impaired contraction of the left or both ventricles that results in progressive heart failure and sudden cardiac death from ventricular arrhythmia. Genetically inherited forms of DCM ("familial" DCM) have been identified in 25-35% of patients presenting with this disease, and the inherited gene defects are an important cause of "familial" DCM. The pathophysiology may be separated into two categories: defects in force generation and defects in force transmission. In cases where an underlying pathology cannot be identified, the patient is diagnosed with an "idiopathic" DCM. Current hypotheses regarding causes of "idiopathic" DCM focus on myocarditis induced by enterovirus and subsequent autoimmune myocardium impairments. Antibodies to the beta1-adrenergic receptor (beta1AR), which are detected in a substantial number of patients with "idiopathic" DCM, may increase the concentration of intracellular cAMP and intracellular Ca2+, a condition often leading to a transient hyper-performance of the heart followed by depressed heart function and heart failure.

Interactions and regulation (reference wiring, genes placed by orthology):
* Key: -> activation, -| inhibition, => induced expression, =| repressed expression, --- binding, -+- dissociation, ..> indirect effect, -/- lost interaction, ... state change.
* Lama1/Lama2 --- Dag1
* Dag1 --- Dag1
* Dag1 --- Dmd; the complex of Sgcd + Sgcg/Sgcz + Sgcb + Sgca/Sgce
* Dmd --- Actb/Actg1/116099290 [ACTB_G1]
* the complex of Itga1 group (Itga1, Itga2, Itga2b, Itga3, Itga4, Itga5, Itga6, Itga7, Itga8, Itga9, Itga10, Itga11, Itgav) + Itgb1 group (Itgb1, Itgb3, Itgb4, Itgb5, Itgb6, Itgb7, Itgb8) --- Actb/Actg1/116099290 [ACTB_G1]
* Sspn --- the complex of Sgcd + Sgcg/Sgcz + Sgcb + Sgca/Sgce
* Cav3 --- Nos1
* Nos1 --- the complex of Snta1/Sntb2/Sntb1 + Dtna + Dmd
* Adrb1 -> 116091495 [GNAS]/116091496 [GNAS]
* 116091495 [GNAS]/116091496 [GNAS] -> Adcy1 group (Adcy1, Adcy2, Adcy3, Adcy4, Adcy5, Adcy6, Adcy7, Adcy8, Adcy9)
* Adcy1 group -> 3',5'-Cyclic AMP
* 3',5'-Cyclic AMP -> Prkaca/Prkacb
* Prkaca/Prkacb -> Cacna1c group (Cacna1c, Cacna1d, Cacna1f, Cacna1s, Cacnb1, Cacnb2, Cacnb3, Cacnb4, Cacna2d1, Cacna2d2, Cacna2d3, Cacna2d4, Cacng1, Cacng2, Cacng3, Cacng4, Cacng5, Cacng6, Cacng7, Cacng8); Ryr2 (phosphorylation)
* Prkaca/Prkacb -| Pln (phosphorylation)
* Pln -| Atp2a2/Atp2a3/Atp2a1
* Tnnc1 --- Tnni3; Tnnt2
* Tnnt2 --- Tnni3; Tpm1 group (Tpm1, Tpm2, Tpm3, Tpm4, 116093484 [TPM3])
* Tnni3 --- Actc1
* Actc1 --- Tpm1 group; 116084148 [MYH6_7]/116084149 [MYH6_7]
* 116084148 [MYH6_7]/116084149 [MYH6_7] --- Myl3; Myl2
* Mybpc3 --- 116084148 [MYH6_7]/116084149 [MYH6_7]

Genes:
* Tnf (116074547): tumor necrosis factor isoform X1 [K03156]
* Adrb1 (116104027): beta-1 adrenergic receptor [K04141]
* Prkaca (116069698): cAMP-dependent protein kinase catalytic subunit alpha isoform X1 [K04345; EC 2.7.11.11]
* Prkacb (116093928): cAMP-dependent protein kinase catalytic subunit beta isoform X1 [K04345; EC 2.7.11.11]
* 116091495: guanine nucleotide-binding protein G(s) subunit alpha isoforms short isoform X1 [K04632]
* 116091496: neuroendocrine secretory protein 55 [K04632]
* Cacna1c (116099482): voltage-dependent L-type calcium channel subunit alpha-1C isoform X1 [K04850]
* Cacna1d (116084337): voltage-dependent L-type calcium channel subunit alpha-1D isoform X1 [K04851]
* Cacna1f (116102419): voltage-dependent L-type calcium channel subunit alpha-1F isoform X1 [K04853]
* Cacna1s (116069682): voltage-dependent L-type calcium channel subunit alpha-1S [K04857]
* Cacna2d1 (116097487): voltage-dependent calcium channel subunit alpha-2/delta-1 isoform X1 [K04858]
* Cacna2d2 (116072134): voltage-dependent calcium channel subunit alpha-2/delta-2 isoform X1 [K04859]
* Cacna2d3 (116084426): voltage-dependent calcium channel subunit alpha-2/delta-3 isoform X1 [K04860]
* Cacna2d4 (116099984): voltage-dependent calcium channel subunit alpha-2/delta-4 [K04861]
* Cacnb1 (116077033): voltage-dependent L-type calcium channel subunit beta-1 isoform X1 [K04862]
* Cacnb2 (116089728): voltage-dependent L-type calcium channel subunit beta-2 isoform X1 [K04863]
* Cacnb3 (116079136): voltage-dependent L-type calcium channel subunit beta-3 isoform X1 [K04864]
* Cacnb4 (116090169): voltage-dependent L-type calcium channel subunit beta-4 isoform X1 [K04865]
* Cacng1 (116077583): voltage-dependent calcium channel gamma-1 subunit [K04866]
* Cacng2 (116075312): voltage-dependent calcium channel gamma-2 subunit isoform X1 [K04867]
* Cacng3 (116102918): voltage-dependent calcium channel gamma-3 subunit [K04868]
* Cacng4 (116076862): voltage-dependent calcium channel gamma-4 subunit [K04869]
* Cacng5 (116078422): voltage-dependent calcium channel gamma-5 subunit isoform X1 [K04870]
* Cacng6 (116101514): voltage-dependent calcium channel gamma-6 subunit [K04871]
* Cacng7 (116101513): voltage-dependent calcium channel gamma-7 subunit isoform X1 [K04872]
* Cacng8 (116104112): voltage-dependent calcium channel gamma-8 subunit [K04873]
* Ryr2 (116081429): ryanodine receptor 2 isoform X1 [K04962]
* Igf1 (116076407): insulin-like growth factor I isoform X1 [K05459]
* Lama1 (116088869): laminin subunit alpha-1 [K05637]
* Lama2 (116097932): laminin subunit alpha-2 [K05637]
* Actb (116068700): actin, cytoplasmic 1 [K05692]
* Actg1 (116078777): actin, cytoplasmic 2 [K05692]
* 116099290: actin-85C-like [K05692]
* Itgb1 (116070458): integrin beta-1 [K05719]
* Slc8a3 (116079867): sodium/calcium exchanger 3 isoform X1 [K05849]
* Slc8a1 (116080681): sodium/calcium exchanger 1 isoform X1 [K05849]
* Slc8a2 (116101674): sodium/calcium exchanger 2 [K05849]
* Pln (116075109): cardiac phospholamban [K05852]
* Atp2a2 (116068368): sarcoplasmic/endoplasmic reticulum calcium ATPase 2 [K05853; EC 7.2.2.10]
* Atp2a3 (116077667): sarcoplasmic/endoplasmic reticulum calcium ATPase 3 isoform X1 [K05853; EC 7.2.2.10]
* Atp2a1 (116102951): sarcoplasmic/endoplasmic reticulum calcium ATPase 1 [K05853; EC 7.2.2.10]
* Tnnc1 (116084123): troponin C, slow skeletal and cardiac muscles [K05865]
* Dag1 (116072012): dystroglycan 1 [K06265]
* Itga2b (116078214): integrin alpha-IIb [K06476]
* Itga1 (116083732): integrin alpha-1 isoform X1 [K06480]
* Itga2 (116083244): integrin alpha-2 [K06481]
* Itga3 (116078986): integrin alpha-3 isoform X1 [K06482]
* Itga4 (116090371): integrin alpha-4 [K06483]
* Itga5 (116080860): integrin alpha-5 [K06484]
* Itga6 (116090300): integrin alpha-6 isoform X1 [K06485]
* Itgav (116090387): integrin alpha-V isoform X1 [K06487]
* Itgb3 (116076922): integrin beta-3 [K06493]
* Itgb4 (116077406): integrin beta-4 isoform X1 [K06525]
* Itga7 (116075887): integrin alpha-7 isoform X1 [K06583]
* Itga8 (116089710): integrin alpha-8 [K06584]
* Itga9 (116073780): integrin alpha-9 isoform X1 [K06585]
* Itga10 (116093463): integrin alpha-10 isoform X1 [K06586]
* Itga11 (116073011): integrin alpha-11 isoform X1 [K06587]
* Itgb5 (116085844): integrin beta-5 isoform X1 [K06588]
* Itgb6 (116090215): integrin beta-6 isoform X1 [K06589]
* Itgb7 (116080371): integrin beta-7 isoform X1 [K06590]
* Itgb8 (116080974): integrin beta-8 [K06591]
* Des (116088605): desmin [K07610]
* Adcy1 (116069116): adenylate cyclase type 1 [K08041; EC 4.6.1.1]
* Adcy2 (116083593): adenylate cyclase type 2 isoform X1 [K08042; EC 4.6.1.1]
* Adcy3 (116079663): adenylate cyclase type 3 isoform X1 [K08043; EC 4.6.1.1]
* Adcy4 (116084111): adenylate cyclase type 4 isoform X1 [K08044; EC 4.6.1.1]
* Adcy5 (116085856): adenylate cyclase type 5 [K08045; EC 4.6.1.1]
* Adcy6 (116079067): adenylate cyclase type 6 [K08046; EC 4.6.1.1]
* Adcy7 (116069817): adenylate cyclase type 7 isoform X1 [K08047; EC 4.6.1.1]
* Adcy8 (116082049): adenylate cyclase type 8 isoform X1 [K08048; EC 4.6.1.1]
* Adcy9 (116084214): adenylate cyclase type 9 isoform X1 [K08049; EC 4.6.1.1]
* Tpm3 (116093202): tropomyosin alpha-3 chain isoform X1 [K09290]
* 116093484: tropomyosin alpha-3 chain-like [K09290]
* Agt (116070395): angiotensinogen [K09821]
* Myl2 (116070897): myosin regulatory light chain 2, ventricular/cardiac muscle isoform isoform X1 [K10351]
* Dmd (116086386): dystrophin [K10366]
* Tpm1 (116073928): tropomyosin alpha-1 chain isoform X1 [K10373]
* Tpm2 (116095898): tropomyosin beta chain isoform X1 [K10374]
* Tpm4 (116069542): tropomyosin alpha-4 chain [K10375]
* Tnni3 (116101548): troponin I, cardiac muscle [K12044]
* Tnnt2 (116099810): troponin T, cardiac muscle isoform X1 [K12045]
* Actc1 (116090660): actin, alpha cardiac muscle 1 [K12314]
* Sgcd (116078610): delta-sarcoglycan [K12563]
* Sgcg (116084990): gamma-sarcoglycan [K12564]
* Sgca (116078727): alpha-sarcoglycan [K12565]
* Sgcb (116071235): beta-sarcoglycan [K12566]
* Ttn (116090352): titin isoform X1 [K12567; EC 2.7.11.1]
* Mybpc3 (116090462): myosin-binding protein C, cardiac-type [K12568]
* Emd (116093189): emerin [K12569]
* Lmna (116093130): lamin isoform X1 [K12641]
* Myl3 (116072338): myosin light chain 3 [K12749]
* Cav3 (116098287): caveolin-3 [K12959]
* Nos1 (116068288): nitric oxide synthase, brain isoform X1 [K13240; EC 1.14.13.39]
* Tgfb1 (116101857): transforming growth factor beta-1 proprotein [K13375]
* Tgfb2 (116068447): transforming growth factor beta-2 proprotein [K13376]
* Tgfb3 (116080097): transforming growth factor beta-3 proprotein [K13377]
* 116084148: LOW QUALITY PROTEIN: myosin-6-like [K17751]
* 116084149: myosin-7 [K17751]
* Sspn (116099797): sarcospan [K22194]
* Snta1 (116091210): alpha-syntrophin [K24063]
* Sntb2 (116067879): beta-syntrophin [K24064]
* Sntb1 (116082577): beta-syntrophin [K24064]
* Dtna (116086909): dystrobrevin alpha [K26998]
* Sgce (116098547): epsilon-sarcoglycan [K27061]
* Sgcz (116069167): zeta-sarcoglycan [K27062]
